# Phenylalanine metabolism - Emergencia sp. JLR.KK010
KEGG pathway emj00360
Organism: Emergencia sp. JLR.KK010 (Prokaryotes > Bacteria > Clostridia > Emergencia)
The steps and any description are KEGG's general ones. This genome's genes are matched to them by orthology.
Only part of this genome's gene assignments is listed here.
Class: Metabolism > Amino acid metabolism

Reactions:
  (3S)-3-Hydroxyadipyl-CoA => 3-Oxoadipyl-CoA. (3S)-3-Hydroxyadipyl-CoA + NAD+ <=> 3-Oxoadipyl-CoA + NADH + H+ (R06941, EC 1.1.1.157). Catalysed by 3-hydroxybutyryl-CoA dehydrogenase: V1225_01135.
  Phenylpyruvate <=> L-Phenylalanine. L-Phenylalanine + 2-Oxoglutarate <=> Phenylpyruvate + L-Glutamate (R00694, EC 2.6.1.1, 2.6.1.9). Catalysed by aspartate aminotransferase: V1225_09850; histidinol-phosphate aminotransferase: hisC (V1225_07355); aspartate aminotransferase: V1225_08925.
